Nucleotide interconversion in Pediococcus acidilactici ERR2221292
Subsystem of AGORA2 Pediococcus acidilactici ERR2221292, a genome-scale metabolic model of Pediococcus acidilactici ERR2221292, version 2.01. It holds 52 reactions and 30 genes.
Reactions are grouped by the subsystem they have in other AGORA2 strains.

reaction | equation | compartment | EC | gene rule | PMID
Adenylate Kinase | AMP + ATP <=> 2 ADP | cytoplasm | 2.7.4.3 | ERR2221292.contigs.RAST.CDS.513 | -
ADPribose Diphosphatase | ADPribose + H2O => AMP + 2 H+ + alpha-D-Ribose 5-phosphate | cytoplasm | 3.6.1.13 | ERR2221292.contigs.RAST.CDS.1391 | -
3, 5-Bisphosphate Nucleotidase | H2O + adenosine 3,5-bismonophosphate(4-) => AMP + phosphate | cytoplasm | 3.1.3.7, 3.1.3.97 | - | -
ATPcytidine 5-Phosphotransferase | ATP + Cytidine => ADP + CMP + H+ | cytoplasm | 2.7.1.213, 2.7.1.48 | ERR2221292.contigs.RAST.CDS.1789 | -
cytidine kinase (GTP) | Cytidine + GTP => CMP + GDP + H+ | cytoplasm | 2.7.1.213, 2.7.1.48 | ERR2221292.contigs.RAST.CDS.1789 | -
Cytidylate Kinase (CMP) | ATP + CMP <=> ADP + CDP | cytoplasm | 2.7.4.14, 2.7.4.25 | ERR2221292.contigs.RAST.CDS.1512 | -
Nucleoside-Diphosphate Kinase (ATP:CDP) | ATP + CDP <=> ADP + CTP | cytoplasm | 2.7.4.6 | ERR2221292.contigs.RAST.CDS.1076 or ERR2221292.contigs.RAST.CDS.1542 | -
ribonucleoside-triphosphate reductase (CTP) | CTP + Reduced thioredoxin => dCTP + H2O + Oxidized thioredoxin | cytoplasm | 1.17.4.2 | ERR2221292.contigs.RAST.CDS.940 | -
Nucleoside-Diphosphate Kinase (ATP:dCDP) | ATP + dCDP <=> ADP + dCTP | cytoplasm | 2.7.4.6 | ERR2221292.contigs.RAST.CDS.1542 or ERR2221292.contigs.RAST.CDS.1076 | -
Ribonucleoside-Diphosphate Reductase (CDP) | CDP + Reduced thioredoxin => dCDP + H2O + Oxidized thioredoxin | cytoplasm | 1.17.4.1 | ERR2221292.contigs.RAST.CDS.592 and ERR2221292.contigs.RAST.CDS.593 and ERR2221292.contigs.RAST.CDS.766 | -
Cytidylate Kinase (dCMP) | ATP + dCMP <=> ADP + dCDP | cytoplasm | 2.7.4.13, 2.7.4.14, 2.7.4.25 | ERR2221292.contigs.RAST.CDS.1512 | -
Deoxyadenosine Deaminase | 2-deoxyadenosine + H2O + H+ => Deoxyinosine + Ammonium | cytoplasm | 3.5.4.4 | ERR2221292.contigs.RAST.CDS.813 | -
Deoxyadenosine Kinase | ATP + 2-deoxyadenosine => ADP + dAMP(2-) + H+ | cytoplasm | 2.7.1.145, 2.7.1.74, 2.7.1.76 | (ERR2221292.contigs.RAST.CDS.546 or ERR2221292.contigs.RAST.CDS.1964) and (ERR2221292.contigs.RAST.CDS.1964 or ERR2221292.contigs.RAST.CDS.546) | -
ATP:AMP Phosphotransferase Ec:2.7.4.11 | ATP + dAMP(2-) <=> ADP + dADP | cytoplasm | 2.7.4.11 | ERR2221292.contigs.RAST.CDS.513 | -
guanylate kinase (GMPdATP) | dATP + GMP <=> dADP + GDP | cytoplasm | 2.7.4.8 | ERR2221292.contigs.RAST.CDS.1751 or ERR2221292.contigs.RAST.CDS.819 | -
Nucleoside-Diphosphate Kinase (ATP:dADP) | ATP + dADP <=> ADP + dATP | cytoplasm | 2.7.4.6 | ERR2221292.contigs.RAST.CDS.1076 or ERR2221292.contigs.RAST.CDS.1542 | -
Deoxyuridine Kinase (ATP:Deoxyuridine) | ATP + Deoxyuridine => ADP + dUMP + H+ | cytoplasm | 2.7.1.145, 2.7.1.21 | ERR2221292.contigs.RAST.CDS.367 | -
Thymidylate Synthase | dUMP + 5,10-Methylenetetrahydrofolate => 7,8-Dihydrofolate + dTMP | cytoplasm | 2.1.1.45 | ERR2221292.contigs.RAST.CDS.1522 | -
DTMP Kinase | ATP + dTMP => ADP + dTDP | cytoplasm | 2.7.4.12, 2.7.4.13, 2.7.4.9 | ERR2221292.contigs.RAST.CDS.584 | -
Nucleoside-Diphosphate Kinase (ATP:dTDP) | ATP + dTDP <=> ADP + dTTP | cytoplasm | 2.7.4.6 | ERR2221292.contigs.RAST.CDS.1542 or ERR2221292.contigs.RAST.CDS.1076 | -
Deoxyuridine Phosphorylase | Deoxyuridine + phosphate <=> 2-Deoxy-D-ribose 1-phosphate + uracil | cytoplasm | 2.4.2.1, 2.4.2.2, 2.4.2.3, 2.4.2.4 | ERR2221292.contigs.RAST.CDS.172 or ERR2221292.contigs.RAST.CDS.168 | -
Guanosine ribohydrolase | Guanosine + H2O => Guanine + D-ribose | cytoplasm | 3.2.2.1 | ERR2221292.contigs.RAST.CDS.539 or ERR2221292.contigs.RAST.CDS.796 or ERR2221292.contigs.RAST.CDS.1162 | -
Inosine hydrolase | H2O + Inosine => Hypoxanthine + D-ribose | cytoplasm | 3.2.2.8 | ERR2221292.contigs.RAST.CDS.796 or ERR2221292.contigs.RAST.CDS.1162 or ERR2221292.contigs.RAST.CDS.539 | -
Nucleoside-Diphosphate Kinase (ATP:GDP) | ATP + GDP <=> ADP + GTP | cytoplasm | 2.7.4.6 | ERR2221292.contigs.RAST.CDS.1542 or ERR2221292.contigs.RAST.CDS.1076 | -
Nucleoside-Diphosphate Kinase (ATP:UDP) | ATP + UDP <=> ADP + UTP | cytoplasm | 2.7.4.6 | ERR2221292.contigs.RAST.CDS.1542 or ERR2221292.contigs.RAST.CDS.1076 | -
CTP Synthase (NH3) | ATP + Ammonium + UTP => ADP + CTP + 2 H+ + phosphate | cytoplasm | 6.3.4.2 | ERR2221292.contigs.RAST.CDS.997 | -
UTPcytidine 5-phosphotransferase | Cytidine + UTP => CMP + H+ + UDP | cytoplasm | 2.7.1.48 | ERR2221292.contigs.RAST.CDS.1789 | -
ribonucleoside-triphosphate reductase (UTP) | Reduced thioredoxin + UTP => dUTP + H2O + Oxidized thioredoxin | cytoplasm | 1.17.4.2 | ERR2221292.contigs.RAST.CDS.940 | -
Nucleoside-Diphosphate Kinase (ATP:dUDP) | ATP + dUDP <=> ADP + dUTP | cytoplasm | 2.7.4.6 | ERR2221292.contigs.RAST.CDS.1076 or ERR2221292.contigs.RAST.CDS.1542 | -
Purine-Nucleoside Phosphorylase (Adenosine) | Adenosine + phosphate <=> Adenine + alpha-D-Ribose 1-phosphate | cytoplasm | 2.4.2.1 | ERR2221292.contigs.RAST.CDS.172 | -
adenine deaminase | Adenine + H2O + H+ => Hypoxanthine + Ammonium | cytoplasm | 3.5.4.2 | ERR2221292.contigs.RAST.CDS.815 | -
Purine-Nucleoside Phosphorylase (Xanthosine) | phosphate + xanthosine <=> alpha-D-Ribose 1-phosphate + Xanthine | cytoplasm | 2.4.2.-, 2.4.2.1 | ERR2221292.contigs.RAST.CDS.172 | -
Ribonucleoside-Diphosphate Reductase (ADP) | ADP + Reduced thioredoxin => dADP + H2O + Oxidized thioredoxin | cytoplasm | 1.17.4.1 | ERR2221292.contigs.RAST.CDS.593 and ERR2221292.contigs.RAST.CDS.766 and ERR2221292.contigs.RAST.CDS.592 | -
Ribonucleoside-Diphosphate Reductase (GDP) | GDP + Reduced thioredoxin => dGDP + H2O + Oxidized thioredoxin | cytoplasm | 1.17.4.1 | ERR2221292.contigs.RAST.CDS.592 and ERR2221292.contigs.RAST.CDS.766 and ERR2221292.contigs.RAST.CDS.593 | -
Deoxyguanylate Kinase (dGMP:ATP) | ATP + dGMP <=> ADP + dGDP | cytoplasm | 2.7.4.12, 2.7.4.13, 2.7.4.8 | ERR2221292.contigs.RAST.CDS.1751 or ERR2221292.contigs.RAST.CDS.819 | -
Nucleoside-Diphosphate Kinase (ATP:dGDP) | ATP + dGDP <=> ADP + dGTP | cytoplasm | 2.7.4.6 | ERR2221292.contigs.RAST.CDS.1076 or ERR2221292.contigs.RAST.CDS.1542 | -
Nucleoside triphosphate tripolyhydrolase | dGTP + H2O => Deoxyguanosine + triphosphate(5-) | cytoplasm | 3.1.5.1 | ERR2221292.contigs.RAST.CDS.1000 | -
ATP:Deoxyguanosine 5-Phosphotransferase | ATP + Deoxyguanosine => ADP + dGMP + H+ | cytoplasm | 2.7.1.113 | (ERR2221292.contigs.RAST.CDS.546 or ERR2221292.contigs.RAST.CDS.1964) and (ERR2221292.contigs.RAST.CDS.1964 or ERR2221292.contigs.RAST.CDS.546) | -
adenylate kinase (Inorganic triphosphate) | AMP + triphosphate(5-) <=> ADP + Diphosphate | cytoplasm | 2.7.4.3 | ERR2221292.contigs.RAST.CDS.513 | -
Ribonucleoside-Diphosphate Reductase (UDP) | Reduced thioredoxin + UDP => dUDP + H2O + Oxidized thioredoxin | cytoplasm | 1.17.4.1 | ERR2221292.contigs.RAST.CDS.593 and ERR2221292.contigs.RAST.CDS.766 and ERR2221292.contigs.RAST.CDS.592 | -
ribonucleoside-triphosphate reductase (ATP) | ATP + Reduced thioredoxin => dATP + H2O + Oxidized thioredoxin | cytoplasm | 1.17.4.2 | ERR2221292.contigs.RAST.CDS.940 | -
ribonucleoside-triphosphate reductase (GTP) | GTP + Reduced thioredoxin => dGTP + H2O + Oxidized thioredoxin | cytoplasm | 1.17.4.2 | ERR2221292.contigs.RAST.CDS.940 | -
Thymidine Kinase (ATP:Thymidine) | ATP + Thymidine => ADP + dTMP + H+ | cytoplasm | 2.7.1.145, 2.7.1.21 | ERR2221292.contigs.RAST.CDS.367 | -
uridylate kinase (UMP) | ATP + UMP => ADP + UDP | cytoplasm | 2.7.4.22 | - | -
Xanthosine hydrolase | H2O + xanthosine => D-ribose + Xanthine | cytoplasm | 3.2.2.8 | ERR2221292.contigs.RAST.CDS.539 or ERR2221292.contigs.RAST.CDS.1162 or ERR2221292.contigs.RAST.CDS.796 | -
Adenylosuccinate Synthase | L-aspartate + GTP + IMP => N6-(1,2-Dicarboxyethyl)-AMP + GDP + 2 H+ + phosphate | cytoplasm | 6.3.4.4 | ERR2221292.contigs.RAST.CDS.277 | -
ITPcytidine 5-phosphotransferase | Cytidine + ITP(3-) => CMP + H+ + IDP(3-) | cytoplasm | 2.7.4.14 | ERR2221292.contigs.RAST.CDS.1512 | -
Nucleoside-Diphosphate Kinase (ATP:IDP) | ATP + IDP(3-) <=> ADP + ITP(3-) | cytoplasm | 2.7.4.6 | ERR2221292.contigs.RAST.CDS.1076 or ERR2221292.contigs.RAST.CDS.1542 | -
Guanylate Kinase (GMP:ATP) | ATP + GMP <=> ADP + GDP | cytoplasm | 2.7.4.8 | ERR2221292.contigs.RAST.CDS.819 or ERR2221292.contigs.RAST.CDS.1751 | -
GMP Reductase | GMP + 2 H+ + NADPH => IMP + NADP+ + Ammonium | cytoplasm | 1.7.1.7 | ERR2221292.contigs.RAST.CDS.67 | -
IMP Dehydrogenase | H2O + IMP + NAD+ => H+ + NADH + Xanthosine 5-phosphate | cytoplasm | 1.1.1.205 | ERR2221292.contigs.RAST.CDS.1155 | -
GMP Synthase | ATP + L-glutamine + H2O + Xanthosine 5-phosphate => AMP + L-glutamate + GMP + 2 H+ + Diphosphate | cytoplasm | 6.3.5.2 | ERR2221292.contigs.RAST.CDS.841 | -

Genes: ERR2221292.contigs.RAST.CDS.815, ERR2221292.contigs.RAST.CDS.513, ERR2221292.contigs.RAST.CDS.1391, ERR2221292.contigs.RAST.CDS.277, ERR2221292.contigs.RAST.CDS.997, ERR2221292.contigs.RAST.CDS.1789, ERR2221292.contigs.RAST.CDS.1512, ERR2221292.contigs.RAST.CDS.813, ERR2221292.contigs.RAST.CDS.546, ERR2221292.contigs.RAST.CDS.1964, ERR2221292.contigs.RAST.CDS.1751, ERR2221292.contigs.RAST.CDS.819, ERR2221292.contigs.RAST.CDS.584, ERR2221292.contigs.RAST.CDS.367, ERR2221292.contigs.RAST.CDS.172, ERR2221292.contigs.RAST.CDS.168, ERR2221292.contigs.RAST.CDS.67, ERR2221292.contigs.RAST.CDS.841, ERR2221292.contigs.RAST.CDS.539, ERR2221292.contigs.RAST.CDS.796, ERR2221292.contigs.RAST.CDS.1162, ERR2221292.contigs.RAST.CDS.1155, ERR2221292.contigs.RAST.CDS.1542, ERR2221292.contigs.RAST.CDS.1076, ERR2221292.contigs.RAST.CDS.1000, ERR2221292.contigs.RAST.CDS.593, ERR2221292.contigs.RAST.CDS.766, ERR2221292.contigs.RAST.CDS.592, ERR2221292.contigs.RAST.CDS.940, ERR2221292.contigs.RAST.CDS.1522